Pathway: Mismatch repair - Methylomonas paludis
KEGG pathway mpad03430
Organism: Methylomonas paludis (Prokaryotes > Bacteria > other Gammaproteobacteria > Methylomonas)
Genes are placed on KEGG's reference pathway by orthology. The organism may not use every step.
Class: Genetic Information Processing > Replication and repair

## Genes
* mutS (KEF85_02670): DNA mismatch repair protein MutS [K03555]
* KEF85_12925: DNA mismatch repair protein MutS [K03555]
* mutL (KEF85_07095): DNA mismatch repair endonuclease MutL [K03572]
* uvrD (KEF85_12520): DNA helicase II [K03657; EC 5.6.2.4]
* sbcB (KEF85_09840): exodeoxyribonuclease I [K01141; EC 3.1.11.1]
* xseA (KEF85_04755): exodeoxyribonuclease VII large subunit [K03601; EC 3.1.11.6]
* KEF85_15815: exodeoxyribonuclease VII small subunit [K03602; EC 3.1.11.6]
* recJ (KEF85_05140): single-stranded-DNA-specific exonuclease RecJ [K07462; EC 3.1.-.-]
* ssb (KEF85_14000): single-stranded DNA-binding protein [K03111]
* dnaE (KEF85_14960): DNA polymerase III subunit alpha [K02337; EC 2.7.7.7]
* KEF85_16335: DNA polymerase III subunit beta [K02338; EC 2.7.7.7]
* dnaX (KEF85_01780): DNA polymerase III subunit gamma/tau [K02343; EC 2.7.7.7]
* KEF85_10150: DNA polymerase III subunit delta [K02340; EC 2.7.7.7]
* KEF85_03115: DNA polymerase III subunit delta' [K02341; EC 2.7.7.7]
* dnaQ (KEF85_09070): DNA polymerase III subunit epsilon [K02342; EC 2.7.7.7]
* KEF85_15965: DNA polymerase III subunit chi [K02339; EC 2.7.7.7]
* KEF85_06685: DNA ligase [K01972; EC 6.5.1.2]
* KEF85_07755: DNA adenine methylase [K06223; EC 2.1.1.72]
